(S)-allantoin degradation in Triplophysa tibetana

Class: Nitrogen metabolism. Proteins placed by automatic annotation (unreviewed entries).

Sub-pathway: allantoate from (S)-allantoin
Step 1 of 1: allantoinase (EC 3.5.2.5). Genes: E1301_Tti020145 (A0A5A9NWC5)
  (S)-allantoin + H2O = allantoate + H(+) [RHEA:17029]
